Carbon fixation pathways in prokaryotes - Bergeyella cardium
KEGG pathway bcad00720
Organism: Bergeyella cardium (Prokaryotes > Bacteria > Bacteroidota > Bergeyella)
Derived from the reference map by orthology, which does not show that the pathway is active here.
Class: Metabolism > Energy metabolism

Carbon fixation is an important pathway for autotrophs living in various environments. Plants and cyanobacteria fix CO2 as organic compounds using solar energy mainly by the reductive pentose phosphate cycle (also called Calvin cycle, Calvin-Benson cycle, or Calvin-Benson-Bassham cycle). There are, at least, five additional carbon fixation pathways known to exist in autotrophic bacteria and archaea, which differ in reducing compounds, energy source, and oxygen sensitivity of enzymes. (i) The reductive citric acid cycle (Arnon-Buchanan cycle) is found in microaerophiles and anaerobes, such as green sulfur bacteria. In one complete turn of this cycle, four molecules of CO2 are fixed by the enzymes that are sensitive to oxygen, resulting in the production of one molecule of oxaloacetate, which is itself an intermediate of the cycle. (ii) The reductive acetyl-CoA pathway (Wood-Ljungdahl pathway) is found in strictly anaerobic bacteria and archaea (Proteobacteria, Planctomycetes, Spirochaetes, and Euryarchaeota), some of which are methane-forming. A bifunctional enzyme, carbon monoxide dehydrogenase/acetyl-CoA synthase, catalyzes the reactions from CO2 to CO and from CO2 to a methyl group, and then to generate acetyl-CoA. (iii) The 3-hydroxypropionate bicycle is found in some green non-sulphur bacteria of the family Chloroflexaceae. In one complete turn of this bicycle, three molecules of bicarbonate are converted into one molecule of pyruvate. In addition, this bicycle provides the secondary benefit of useful intermediates for biosynthesis: acetyl-CoA, glyoxylate, and succinyl-CoA. (iv) The hydroxypropionate-hydroxybutyrate cycle is found in aerobic Crenarchaeota, Acidianus, Metallosphaera, and Sulfolobales. Some of the intermediates and the carboxylation reactions are the same as in the 3-hydroxypropionate bicycle. One complete turn of this cycle generates two molecules of acetyl-CoA, one of which is reutilized in the the cycle and the other is removed for cell material biosynthesis. (v) The dicarboxylate-hydroxybutyrate cycle was named after its intermediates: succinate (a kind of dicarboxylate) and hydroxybutyrate. This cycle has been found only in Ignicoccus hospitals, a strictly anaerobic hyperthermophilic archaea. Recent genome study suggests that this cycle may exist in Desulfurococcales (to which Ignicoccus belongs) and Thermoproteales (a taxon close to the origin of archaea). The first half of the cycle, from acetyl-CoA to succinate-CoA, corresponds to the reductive citric acid cycle and the latter half of the cycle, from succinate-CoA to two molecules of acetyl-CoA, corresponds to the hydroxypropionate-hydroxybutyrate cycle.

Phosphate acetyltransferase-acetate kinase pathway, acetyl-CoA => acetate (module M00579, complete in this genome):
(1) Acetyl-CoA <=> Acetyl phosphate. Acetyl-CoA + Orthophosphate <=> CoA + Acetyl phosphate (R00230, EC 2.3.1.8). Catalysed by phosphate acetyltransferase: DBX24_04220.
(2) Acetyl phosphate <=> Acetate. ATP + Acetate <=> ADP + Acetyl phosphate (R00315, EC 2.7.2.1). Catalysed by acetate kinase: DBX24_04225.

Further reactions:
* Acetyl-CoA => Malonyl-CoA. ATP + Acetyl-CoA + HCO3- <=> ADP + Orthophosphate + Malonyl-CoA (R00742, EC 6.4.1.2). Catalysed by acetyl-CoA carboxylase, biotin carboxylase subunit: accC (DBX24_04695); acetyl-CoA carboxylase carboxyl transferase subunit alpha: DBX24_02935; acetyl-CoA carboxylase carboxyl transferase subunit beta: accD (DBX24_03775); acetyl-CoA carboxylase biotin carboxyl carrier protein: accB (DBX24_04690).
* Succinate <=> Fumarate. Quinone + Succinate <=> Hydroquinone + Fumarate (R02164, EC 1.3.5.1). Catalysed by succinate dehydrogenase flavoprotein subunit: sdhA (DBX24_02830); succinate dehydrogenase iron-sulfur subunit: DBX24_02835; succinate dehydrogenase cytochrome b subunit: DBX24_02825.
* Fumarate <=> (S)-Malate. (S)-Malate <=> Fumarate + H2O (R01082, EC 4.2.1.2). Catalysed by fumarate hydratase, class II: fumC (DBX24_02920).
* Acetoacetyl-CoA => Acetyl-CoA. 2 Acetyl-CoA <=> CoA + Acetoacetyl-CoA (R00238, EC 2.3.1.9). Catalysed by acetyl-CoA C-acetyltransferase: DBX24_07145.
* Oxaloacetate => (S)-Malate. (S)-Malate + NAD+ <=> Oxaloacetate + NADH + H+ (R00342, EC 1.1.1.37). Catalysed by malate dehydrogenase: DBX24_01840.
* Succinate => Succinyl-CoA. ATP + Succinate + CoA <=> ADP + Orthophosphate + Succinyl-CoA (R00405, EC 6.2.1.5). Catalysed by succinyl-CoA synthetase alpha subunit: sucD (DBX24_07390); succinyl-CoA synthetase beta subunit: sucC (DBX24_01585).
* 2-Oxoglutarate => Isocitrate. Isocitrate + NADP+ <=> 2-Oxoglutarate + CO2 + NADPH + H+ (R00267, EC 1.1.1.42). Catalysed by isocitrate dehydrogenase: DBX24_08590.
* Isocitrate => cis-Aconitate. Isocitrate <=> cis-Aconitate + H2O (R01900, EC 4.2.1.3). Catalysed by aconitate hydratase: DBX24_02905.
* cis-Aconitate => Citrate. Citrate <=> cis-Aconitate + H2O (R01325, EC 4.2.1.3). Catalysed by aconitate hydratase: DBX24_02905.
* 10-Formyltetrahydrofolate => 5,10-Methenyltetrahydrofolate. 5,10-Methenyltetrahydrofolate + H2O <=> 10-Formyltetrahydrofolate + H+ (R01655, EC 3.5.4.9). Catalysed by methylenetetrahydrofolate dehydrogenase (NADP+) / methenyltetrahydrofolate cyclohydrolase: DBX24_05100.
* 5,10-Methenyltetrahydrofolate => 5,10-Methylenetetrahydrofolate. 5,10-Methylenetetrahydrofolate + NADP+ <=> 5,10-Methenyltetrahydrofolate + NADPH (R01220, EC 1.5.1.5). Catalysed by methylenetetrahydrofolate dehydrogenase (NADP+) / methenyltetrahydrofolate cyclohydrolase: DBX24_05100.
* 5,10-Methylenetetrahydrofolate => 5-Methyltetrahydrofolate. 5-Methyltetrahydrofolate + NAD+ <=> 5,10-Methylenetetrahydrofolate + NADH + H+ (R07168, EC 1.5.1.54). Catalysed by methylenetetrahydrofolate reductase (NADH): metF (DBX24_04940).

Modules complete in this genome:
* Phosphate acetyltransferase-acetate kinase pathway, acetyl-CoA => acetate (M00579)
